Organism: Cryobacterium cheniae. Proteins placed by automatic annotation (unreviewed entries).

Member: purine-nucleoside phosphorylase (EC 2.4.2.1). Genes: E3T23_11265 (A0A4R8XQE5)
  a purine 2'-deoxy-D-ribonucleoside + phosphate = a purine nucleobase + 2-deoxy-alpha-D-ribose 1-phosphate [RHEA:36431]

Pathway: purine nucleoside salvage (purine metabolism) in Cryobacterium cheniae.
